Organism: Fragaria vesca
Source: PlantRegMap (part 1 of 2)
Method: promoter scan with the factor's binding motif, no further support

Genes with the motif in their promoter (2605):
gene15580-v1.0-hybrid, gene34253-v1.0-hybrid, gene27461-v1.0-hybrid, gene15986-v1.0-hybrid, gene14297-v1.0-hybrid, gene21068-v1.0-hybrid, gene32332-v1.0-hybrid, gene03725-v1.0-hybrid, gene11628-v1.0-hybrid, gene11278-v1.0-hybrid, gene16570-v1.0-hybrid, gene15829-v1.0-hybrid, gene19895-v1.0-hybrid, gene01542-v1.0-hybrid, gene30052-v1.0-hybrid, gene03584-v1.0-hybrid, gene24284-v1.0-hybrid, gene27150-v1.0-hybrid, gene23080-v1.0-hybrid, gene31885-v1.0-hybrid, gene13401-v1.0-hybrid, gene29520-v1.0-hybrid, gene16478-v1.0-hybrid, gene25675-v1.0-hybrid, gene22305-v1.0-hybrid,
gene00746-v1.0-hybrid, gene16250-v1.0-hybrid, gene32186-v1.0-hybrid, gene27267-v1.0-hybrid, gene16834-v1.0-hybrid, gene11613-v1.0-hybrid, gene13351-v1.0-hybrid, gene31280-v1.0-hybrid, gene23379-v1.0-hybrid, gene12427-v1.0-hybrid, gene10194-v1.0-hybrid, gene21615-v1.0-hybrid, gene01603-v1.0-hybrid, gene20712-v1.0-hybrid, gene24077-v1.0-hybrid, gene31978-v1.0-hybrid, gene01169-v1.0-hybrid, gene04868-v1.0-hybrid, gene26857-v1.0-hybrid, gene25153-v1.0-hybrid, gene14387-v1.0-hybrid, gene20007-v1.0-hybrid, gene29954-v1.0-hybrid, gene28982-v1.0-hybrid, gene25196-v1.0-hybrid,
gene23585-v1.0-hybrid, gene13210-v1.0-hybrid, gene32693-v1.0-hybrid, gene17174-v1.0-hybrid, gene10513-v1.0-hybrid, gene29505-v1.0-hybrid, gene06511-v1.0-hybrid, gene02234-v1.0-hybrid, gene10651-v1.0-hybrid, gene01186-v1.0-hybrid, gene13703-v1.0-hybrid, gene26343-v1.0-hybrid, gene04869-v1.0-hybrid, gene30506-v1.0-hybrid, gene08432-v1.0-hybrid, gene03446-v1.0-hybrid, gene16582-v1.0-hybrid, gene16970-v1.0-hybrid, gene17740-v1.0-hybrid, gene12993-v1.0-hybrid, gene13665-v1.0-hybrid, gene17162-v1.0-hybrid, gene20576-v1.0-hybrid, gene08469-v1.0-hybrid, gene31736-v1.0-hybrid,
gene16905-v1.0-hybrid, gene30033-v1.0-hybrid, gene25612-v1.0-hybrid, gene24602-v1.0-hybrid, gene21044-v1.0-hybrid, gene13872-v1.0-hybrid, gene18315-v1.0-hybrid, gene00411-v1.0-hybrid, gene03667-v1.0-hybrid, gene13004-v1.0-hybrid, gene20353-v1.0-hybrid, gene21305-v1.0-hybrid, gene23354-v1.0-hybrid, gene31002-v1.0-hybrid, gene12732-v1.0-hybrid, gene34631-v1.0-hybrid, gene32356-v1.0-hybrid, gene12426-v1.0-hybrid, gene04395-v1.0-hybrid, gene26046-v1.0-hybrid, gene27926-v1.0-hybrid, gene34647-v1.0-hybrid, gene00952-v1.0-hybrid, gene01281-v1.0-hybrid, gene13252-v1.0-hybrid,
gene32352-v1.0-hybrid, gene22737-v1.0-hybrid, gene12205-v1.0-hybrid, gene00690-v1.0-hybrid, gene15287-v1.0-hybrid, gene10474-v1.0-hybrid, gene21687-v1.0-hybrid, gene01207-v1.0-hybrid, gene07991-v1.0-hybrid, gene10415-v1.0-hybrid, gene25456-v1.0-hybrid, gene33996-v1.0-hybrid, gene20356-v1.0-hybrid, gene22729-v1.0-hybrid, gene08391-v1.0-hybrid, gene12627-v1.0-hybrid, gene31488-v1.0-hybrid, gene12744-v1.0-hybrid, gene19204-v1.0-hybrid, gene34315-v1.0-hybrid, gene28741-v1.0-hybrid, gene27988-v1.0-hybrid, gene06677-v1.0-hybrid, gene29867-v1.0-hybrid, gene15824-v1.0-hybrid,
gene10752-v1.0-hybrid, gene32547-v1.0-hybrid, gene30733-v1.0-hybrid, gene01467-v1.0-hybrid, gene32139-v1.0-hybrid, gene14948-v1.0-hybrid, gene15608-v1.0-hybrid, gene12944-v1.0-hybrid, gene25748-v1.0-hybrid, gene20566-v1.0-hybrid, gene07891-v1.0-hybrid, gene18001-v1.0-hybrid, gene22495-v1.0-hybrid, gene25805-v1.0-hybrid, gene08910-v1.0-hybrid, gene07041-v1.0-hybrid, gene32556-v1.0-hybrid, gene13318-v1.0-hybrid, gene02443-v1.0-hybrid, gene01855-v1.0-hybrid, gene11297-v1.0-hybrid, gene15816-v1.0-hybrid, gene08087-v1.0-hybrid, gene06358-v1.0-hybrid, gene25366-v1.0-hybrid,
gene34910-v1.0-hybrid, gene30454-v1.0-hybrid, gene11282-v1.0-hybrid, gene15326-v1.0-hybrid, gene12623-v1.0-hybrid, gene24599-v1.0-hybrid, gene08925-v1.0-hybrid, gene28073-v1.0-hybrid, gene15014-v1.0-hybrid, gene02432-v1.0-hybrid, gene04396-v1.0-hybrid, gene27972-v1.0-hybrid, gene16434-v1.0-hybrid, gene07072-v1.0-hybrid, gene16509-v1.0-hybrid, gene15225-v1.0-hybrid, gene21487-v1.0-hybrid, gene32661-v1.0-hybrid, gene06178-v1.0-hybrid, gene15581-v1.0-hybrid, gene06561-v1.0-hybrid, gene23856-v1.0-hybrid, gene17052-v1.0-hybrid, gene09022-v1.0-hybrid, gene30010-v1.0-hybrid,
gene23797-v1.0-hybrid, gene08100-v1.0-hybrid, gene31404-v1.0-hybrid, gene31941-v1.0-hybrid, gene34366-v1.0-hybrid, gene07896-v1.0-hybrid, gene03504-v1.0-hybrid, gene16607-v1.0-hybrid, gene11810-v1.0-hybrid, gene26287-v1.0-hybrid, gene24108-v1.0-hybrid, gene29766-v1.0-hybrid, gene32678-v1.0-hybrid, gene27752-v1.0-hybrid, gene10580-v1.0-hybrid, gene20692-v1.0-hybrid, gene21543-v1.0-hybrid, gene29417-v1.0-hybrid, gene30483-v1.0-hybrid, gene16506-v1.0-hybrid, gene03200-v1.0-hybrid, gene00903-v1.0-hybrid, gene18312-v1.0-hybrid, gene31721-v1.0-hybrid, gene06792-v1.0-hybrid,
gene26175-v1.0-hybrid, gene21001-v1.0-hybrid, gene00092-v1.0-hybrid, gene25657-v1.0-hybrid, gene17754-v1.0-hybrid, gene23363-v1.0-hybrid, gene11798-v1.0-hybrid, gene00740-v1.0-hybrid, gene22193-v1.0-hybrid, gene02293-v1.0-hybrid, gene28319-v1.0-hybrid, gene20363-v1.0-hybrid, gene07829-v1.0-hybrid, gene15300-v1.0-hybrid, gene06632-v1.0-hybrid, gene18955-v1.0-hybrid, gene15157-v1.0-hybrid, gene22521-v1.0-hybrid, gene20762-v1.0-hybrid, gene05033-v1.0-hybrid, gene14254-v1.0-hybrid, gene18332-v1.0-hybrid, gene12502-v1.0-hybrid, gene17392-v1.0-hybrid, gene35100-v1.0-hybrid,
gene06062-v1.0-hybrid, gene10033-v1.0-hybrid, gene24034-v1.0-hybrid, gene04548-v1.0-hybrid, gene06385-v1.0-hybrid, gene20992-v1.0-hybrid, gene03447-v1.0-hybrid, gene02145-v1.0-hybrid, gene27555-v1.0-hybrid, gene26970-v1.0-hybrid, gene25453-v1.0-hybrid, gene28566-v1.0-hybrid, gene30616-v1.0-hybrid, gene34652-v1.0-hybrid, gene04165-v1.0-hybrid, gene13924-v1.0-hybrid, gene10563-v1.0-hybrid, gene23404-v1.0-hybrid, gene11830-v1.0-hybrid, gene23169-v1.0-hybrid, gene20901-v1.0-hybrid, gene24625-v1.0-hybrid, gene19607-v1.0-hybrid, gene01856-v1.0-hybrid, gene26945-v1.0-hybrid,
gene16923-v1.0-hybrid, gene17021-v1.0-hybrid, gene31771-v1.0-hybrid, gene25333-v1.0-hybrid, gene15080-v1.0-hybrid, gene28015-v1.0-hybrid, gene11018-v1.0-hybrid, gene23655-v1.0-hybrid, gene13253-v1.0-hybrid, gene24116-v1.0-hybrid, gene02513-v1.0-hybrid, gene32633-v1.0-hybrid, gene08631-v1.0-hybrid, gene08841-v1.0-hybrid, gene27825-v1.0-hybrid, gene20653-v1.0-hybrid, gene07776-v1.0-hybrid, gene05602-v1.0-hybrid, gene29283-v1.0-hybrid, gene32080-v1.0-hybrid, gene06625-v1.0-hybrid, gene32319-v1.0-hybrid, gene30145-v1.0-hybrid, gene12113-v1.0-hybrid, gene34775-v1.0-hybrid,
gene23400-v1.0-hybrid, gene12385-v1.0-hybrid, gene09110-v1.0-hybrid, gene27451-v1.0-hybrid, gene05786-v1.0-hybrid, gene12591-v1.0-hybrid, gene29839-v1.0-hybrid, gene31718-v1.0-hybrid, gene16701-v1.0-hybrid, gene24466-v1.0-hybrid, gene26137-v1.0-hybrid, gene10359-v1.0-hybrid, gene07801-v1.0-hybrid, gene18264-v1.0-hybrid, gene17096-v1.0-hybrid, gene06005-v1.0-hybrid, gene07373-v1.0-hybrid, gene19598-v1.0-hybrid, gene17285-v1.0-hybrid, gene18084-v1.0-hybrid, gene23689-v1.0-hybrid, gene28606-v1.0-hybrid, gene05868-v1.0-hybrid, gene17693-v1.0-hybrid, gene30992-v1.0-hybrid,
gene20338-v1.0-hybrid, gene12943-v1.0-hybrid, gene01365-v1.0-hybrid, gene21544-v1.0-hybrid, gene20138-v1.0-hybrid, gene34684-v1.0-hybrid, gene16625-v1.0-hybrid, gene13661-v1.0-hybrid, gene27695-v1.0-hybrid, gene14792-v1.0-hybrid, gene31749-v1.0-hybrid, gene27111-v1.0-hybrid, gene09882-v1.0-hybrid, gene23684-v1.0-hybrid, gene09160-v1.0-hybrid, gene22313-v1.0-hybrid, gene13022-v1.0-hybrid, gene10251-v1.0-hybrid, gene13834-v1.0-hybrid, gene01205-v1.0-hybrid, gene34217-v1.0-hybrid, gene00612-v1.0-hybrid, gene26556-v1.0-hybrid, gene19556-v1.0-hybrid, gene29094-v1.0-hybrid,
gene04556-v1.0-hybrid, gene12319-v1.0-hybrid, gene14832-v1.0-hybrid, gene20030-v1.0-hybrid, gene13082-v1.0-hybrid, gene11951-v1.0-hybrid, gene24367-v1.0-hybrid, gene17710-v1.0-hybrid, gene27040-v1.0-hybrid, gene24222-v1.0-hybrid, gene30789-v1.0-hybrid, gene20087-v1.0-hybrid, gene03292-v1.0-hybrid, gene29067-v1.0-hybrid, gene25155-v1.0-hybrid, gene22989-v1.0-hybrid, gene08171-v1.0-hybrid, gene07631-v1.0-hybrid, gene24576-v1.0-hybrid, gene22657-v1.0-hybrid, gene02472-v1.0-hybrid, gene18363-v1.0-hybrid, gene17000-v1.0-hybrid, gene07435-v1.0-hybrid, gene05204-v1.0-hybrid,
gene14606-v1.0-hybrid, gene12053-v1.0-hybrid, gene06080-v1.0-hybrid, gene21065-v1.0-hybrid, gene22618-v1.0-hybrid, gene22425-v1.0-hybrid, gene21732-v1.0-hybrid, gene21803-v1.0-hybrid, gene17711-v1.0-hybrid, gene09786-v1.0-hybrid, gene18081-v1.0-hybrid, gene00239-v1.0-hybrid, gene16794-v1.0-hybrid, gene04348-v1.0-hybrid, gene21819-v1.0-hybrid, gene18323-v1.0-hybrid, gene34346-v1.0-hybrid, gene14441-v1.0-hybrid, gene06175-v1.0-hybrid, gene11229-v1.0-hybrid, gene24412-v1.0-hybrid, gene00741-v1.0-hybrid, gene26097-v1.0-hybrid, gene30138-v1.0-hybrid, gene16587-v1.0-hybrid,
gene32175-v1.0-hybrid, gene22243-v1.0-hybrid, gene05743-v1.0-hybrid, gene16465-v1.0-hybrid, gene18630-v1.0-hybrid, gene23403-v1.0-hybrid, gene24574-v1.0-hybrid, gene30706-v1.0-hybrid, gene18632-v1.0-hybrid, gene23703-v1.0-hybrid, gene35223-v1.0-hybrid, gene07915-v1.0-hybrid, gene10812-v1.0-hybrid, gene01920-v1.0-hybrid, gene14126-v1.0-hybrid, gene31992-v1.0-hybrid, gene28134-v1.0-hybrid, gene16125-v1.0-hybrid, gene29315-v1.0-hybrid, gene16624-v1.0-hybrid, gene01680-v1.0-hybrid, gene30032-v1.0-hybrid, gene21937-v1.0-hybrid, gene02694-v1.0-hybrid, gene27573-v1.0-hybrid,
gene17976-v1.0-hybrid, gene28238-v1.0-hybrid, gene02454-v1.0-hybrid, gene12039-v1.0-hybrid, gene30250-v1.0-hybrid, gene04845-v1.0-hybrid, gene15263-v1.0-hybrid, gene22851-v1.0-hybrid, gene11133-v1.0-hybrid, gene03907-v1.0-hybrid, gene16167-v1.0-hybrid, gene00624-v1.0-hybrid, gene11238-v1.0-hybrid, gene11331-v1.0-hybrid, gene31586-v1.0-hybrid, gene30521-v1.0-hybrid, gene26135-v1.0-hybrid, gene09775-v1.0-hybrid, gene10412-v1.0-hybrid, gene02001-v1.0-hybrid, gene30827-v1.0-hybrid, gene03210-v1.0-hybrid, gene21587-v1.0-hybrid, gene15451-v1.0-hybrid, gene34093-v1.0-hybrid,
gene14027-v1.0-hybrid, gene15962-v1.0-hybrid, gene12704-v1.0-hybrid, gene03140-v1.0-hybrid, gene14451-v1.0-hybrid, gene23207-v1.0-hybrid, gene12669-v1.0-hybrid, gene11913-v1.0-hybrid, gene34205-v1.0-hybrid, gene24560-v1.0-hybrid, gene14317-v1.0-hybrid, gene18325-v1.0-hybrid, gene25303-v1.0-hybrid, gene23451-v1.0-hybrid, gene18023-v1.0-hybrid, gene11132-v1.0-hybrid, gene30869-v1.0-hybrid, gene12272-v1.0-hybrid, gene14665-v1.0-hybrid, gene06892-v1.0-hybrid, gene15578-v1.0-hybrid, gene00100-v1.0-hybrid, gene28220-v1.0-hybrid, gene10098-v1.0-hybrid, gene20551-v1.0-hybrid,
gene09580-v1.0-hybrid, gene23970-v1.0-hybrid, gene23130-v1.0-hybrid, gene23759-v1.0-hybrid, gene16092-v1.0-hybrid, gene00783-v1.0-hybrid, gene17713-v1.0-hybrid, gene11216-v1.0-hybrid, gene01325-v1.0-hybrid, gene11495-v1.0-hybrid, gene08184-v1.0-hybrid, gene13528-v1.0-hybrid, gene02579-v1.0-hybrid, gene31007-v1.0-hybrid, gene16218-v1.0-hybrid, gene24130-v1.0-hybrid, gene31150-v1.0-hybrid, gene05670-v1.0-hybrid, gene15349-v1.0-hybrid, gene05050-v1.0-hybrid, gene25912-v1.0-hybrid, gene01194-v1.0-hybrid, gene25055-v1.0-hybrid, gene08581-v1.0-hybrid, gene19473-v1.0-hybrid,
gene12596-v1.0-hybrid, gene22777-v1.0-hybrid, gene03590-v1.0-hybrid, gene21561-v1.0-hybrid, gene09614-v1.0-hybrid, gene12369-v1.0-hybrid, gene18803-v1.0-hybrid, gene13536-v1.0-hybrid, gene25597-v1.0-hybrid, gene02317-v1.0-hybrid, gene13609-v1.0-hybrid, gene01911-v1.0-hybrid, gene01581-v1.0-hybrid, gene18809-v1.0-hybrid, gene08823-v1.0-hybrid, gene14093-v1.0-hybrid, gene34345-v1.0-hybrid, gene17383-v1.0-hybrid, gene05668-v1.0-hybrid, gene29185-v1.0-hybrid, gene25627-v1.0-hybrid, gene06636-v1.0-hybrid, gene28782-v1.0-hybrid, gene21474-v1.0-hybrid, gene02506-v1.0-hybrid,
gene00873-v1.0-hybrid, gene13432-v1.0-hybrid, gene06417-v1.0-hybrid, gene20002-v1.0-hybrid, gene21657-v1.0-hybrid, gene33406-v1.0-hybrid, gene31727-v1.0-hybrid, gene09556-v1.0-hybrid, gene25629-v1.0-hybrid, gene21455-v1.0-hybrid, gene27962-v1.0-hybrid, gene33971-v1.0-hybrid, gene18422-v1.0-hybrid, gene17950-v1.0-hybrid, gene10090-v1.0-hybrid, gene24856-v1.0-hybrid, gene23846-v1.0-hybrid, gene28192-v1.0-hybrid, gene09036-v1.0-hybrid, gene08273-v1.0-hybrid, gene08859-v1.0-hybrid, gene16197-v1.0-hybrid, gene19821-v1.0-hybrid, gene35156-v1.0-hybrid, gene09056-v1.0-hybrid,
gene21807-v1.0-hybrid, gene07566-v1.0-hybrid, gene04773-v1.0-hybrid, gene11390-v1.0-hybrid, gene17275-v1.0-hybrid, gene23089-v1.0-hybrid, gene02614-v1.0-hybrid, gene04573-v1.0-hybrid, gene08194-v1.0-hybrid, gene14947-v1.0-hybrid, gene11773-v1.0-hybrid, gene05691-v1.0-hybrid, gene06410-v1.0-hybrid, gene06633-v1.0-hybrid, gene28616-v1.0-hybrid, gene07606-v1.0-hybrid, gene03836-v1.0-hybrid, gene18520-v1.0-hybrid, gene24761-v1.0-hybrid, gene24483-v1.0-hybrid, gene11805-v1.0-hybrid, gene23530-v1.0-hybrid, gene30494-v1.0-hybrid, gene11380-v1.0-hybrid, gene30954-v1.0-hybrid,
gene20680-v1.0-hybrid, gene26176-v1.0-hybrid, gene15470-v1.0-hybrid, gene16508-v1.0-hybrid, gene17646-v1.0-hybrid, gene27903-v1.0-hybrid, gene25745-v1.0-hybrid, gene16835-v1.0-hybrid, gene06893-v1.0-hybrid, gene22159-v1.0-hybrid, gene18062-v1.0-hybrid, gene03097-v1.0-hybrid, gene20236-v1.0-hybrid, gene31262-v1.0-hybrid, gene20491-v1.0-hybrid, gene25305-v1.0-hybrid, gene13539-v1.0-hybrid, gene25865-v1.0-hybrid, gene26340-v1.0-hybrid, gene22339-v1.0-hybrid, gene27617-v1.0-hybrid, gene13961-v1.0-hybrid, gene01353-v1.0-hybrid, gene28525-v1.0-hybrid, gene16152-v1.0-hybrid,
gene02218-v1.0-hybrid, gene08726-v1.0-hybrid, gene01444-v1.0-hybrid, gene17504-v1.0-hybrid, gene17461-v1.0-hybrid, gene27544-v1.0-hybrid, gene06425-v1.0-hybrid, gene21389-v1.0-hybrid, gene14257-v1.0-hybrid, gene07037-v1.0-hybrid, gene08557-v1.0-hybrid, gene28187-v1.0-hybrid, gene34472-v1.0-hybrid, gene11012-v1.0-hybrid, gene26318-v1.0-hybrid, gene27529-v1.0-hybrid, gene28206-v1.0-hybrid, gene06721-v1.0-hybrid, gene25043-v1.0-hybrid, gene02241-v1.0-hybrid, gene11408-v1.0-hybrid, gene22461-v1.0-hybrid, gene21715-v1.0-hybrid, gene18756-v1.0-hybrid, gene13849-v1.0-hybrid,
gene16299-v1.0-hybrid, gene31135-v1.0-hybrid, gene34136-v1.0-hybrid, gene30006-v1.0-hybrid, gene06164-v1.0-hybrid, gene05816-v1.0-hybrid, gene00304-v1.0-hybrid, gene20593-v1.0-hybrid, gene02287-v1.0-hybrid, gene26590-v1.0-hybrid, gene30889-v1.0-hybrid, gene18588-v1.0-hybrid, gene27021-v1.0-hybrid, gene13466-v1.0-hybrid, gene17683-v1.0-hybrid, gene17214-v1.0-hybrid, gene18393-v1.0-hybrid, gene21310-v1.0-hybrid, gene10926-v1.0-hybrid, gene18182-v1.0-hybrid, gene03004-v1.0-hybrid, gene27798-v1.0-hybrid, gene32120-v1.0-hybrid, gene02487-v1.0-hybrid, gene08656-v1.0-hybrid,
gene21709-v1.0-hybrid, gene15995-v1.0-hybrid, gene10744-v1.0-hybrid, gene24631-v1.0-hybrid, gene26295-v1.0-hybrid, gene25588-v1.0-hybrid, gene31126-v1.0-hybrid, gene12582-v1.0-hybrid, gene16851-v1.0-hybrid, gene19825-v1.0-hybrid, gene12728-v1.0-hybrid, gene28600-v1.0-hybrid, gene07531-v1.0-hybrid, gene02524-v1.0-hybrid, gene32486-v1.0-hybrid, gene28419-v1.0-hybrid, gene09847-v1.0-hybrid, gene08018-v1.0-hybrid, gene17498-v1.0-hybrid, gene16453-v1.0-hybrid, gene16498-v1.0-hybrid, gene12364-v1.0-hybrid, gene30971-v1.0-hybrid, gene20524-v1.0-hybrid, gene09624-v1.0-hybrid,
gene13972-v1.0-hybrid, gene08863-v1.0-hybrid, gene18949-v1.0-hybrid, gene35227-v1.0-hybrid, gene12422-v1.0-hybrid, gene00244-v1.0-hybrid, gene31445-v1.0-hybrid, gene05510-v1.0-hybrid, gene01280-v1.0-hybrid, gene13385-v1.0-hybrid, gene06560-v1.0-hybrid, gene29251-v1.0-hybrid, gene26136-v1.0-hybrid, gene00235-v1.0-hybrid, gene02056-v1.0-hybrid, gene25948-v1.0-hybrid, gene12922-v1.0-hybrid, gene26944-v1.0-hybrid, gene11620-v1.0-hybrid, gene16611-v1.0-hybrid, gene21588-v1.0-hybrid, gene14212-v1.0-hybrid, gene18698-v1.0-hybrid, gene01201-v1.0-hybrid, gene25571-v1.0-hybrid,
gene23119-v1.0-hybrid, gene14788-v1.0-hybrid, gene07563-v1.0-hybrid, gene21517-v1.0-hybrid, gene23172-v1.0-hybrid, gene03670-v1.0-hybrid, gene18944-v1.0-hybrid, gene03181-v1.0-hybrid, gene06024-v1.0-hybrid, gene25297-v1.0-hybrid, gene08672-v1.0-hybrid, gene22264-v1.0-hybrid, gene20790-v1.0-hybrid, gene06868-v1.0-hybrid, gene29376-v1.0-hybrid, gene06177-v1.0-hybrid, gene14402-v1.0-hybrid, gene05401-v1.0-hybrid, gene04998-v1.0-hybrid, gene34443-v1.0-hybrid, gene12864-v1.0-hybrid, gene28255-v1.0-hybrid, gene06419-v1.0-hybrid, gene11175-v1.0-hybrid, gene27942-v1.0-hybrid,
gene03467-v1.0-hybrid, gene03202-v1.0-hybrid, gene08585-v1.0-hybrid, gene17930-v1.0-hybrid, gene30411-v1.0-hybrid, gene14794-v1.0-hybrid, gene20738-v1.0-hybrid, gene25454-v1.0-hybrid, gene31704-v1.0-hybrid, gene19457-v1.0-hybrid, gene24145-v1.0-hybrid, gene10920-v1.0-hybrid, gene27879-v1.0-hybrid, gene01982-v1.0-hybrid, gene04987-v1.0-hybrid, gene18532-v1.0-hybrid, gene14785-v1.0-hybrid, gene26307-v1.0-hybrid, gene14638-v1.0-hybrid, gene02033-v1.0-hybrid, gene30445-v1.0-hybrid, gene01686-v1.0-hybrid, gene24226-v1.0-hybrid, gene05690-v1.0-hybrid, gene31156-v1.0-hybrid,
gene12120-v1.0-hybrid, gene27801-v1.0-hybrid, gene16431-v1.0-hybrid, gene32022-v1.0-hybrid, gene11861-v1.0-hybrid, gene30328-v1.0-hybrid, gene05895-v1.0-hybrid, gene02561-v1.0-hybrid, gene34376-v1.0-hybrid, gene28261-v1.0-hybrid, gene29172-v1.0-hybrid, gene10632-v1.0-hybrid, gene27748-v1.0-hybrid, gene05862-v1.0-hybrid, gene12970-v1.0-hybrid, gene31477-v1.0-hybrid, gene02492-v1.0-hybrid, gene29187-v1.0-hybrid, gene13257-v1.0-hybrid, gene00793-v1.0-hybrid, gene07786-v1.0-hybrid, gene00455-v1.0-hybrid, gene31014-v1.0-hybrid, gene18715-v1.0-hybrid, gene03715-v1.0-hybrid,
gene23658-v1.0-hybrid, gene10840-v1.0-hybrid, gene14865-v1.0-hybrid, gene22329-v1.0-hybrid, gene18188-v1.0-hybrid, gene03914-v1.0-hybrid, gene24136-v1.0-hybrid, gene24000-v1.0-hybrid, gene04406-v1.0-hybrid, gene25062-v1.0-hybrid, gene17728-v1.0-hybrid, gene28710-v1.0-hybrid, gene12990-v1.0-hybrid, gene15526-v1.0-hybrid, gene01034-v1.0-hybrid, gene07702-v1.0-hybrid, gene03309-v1.0-hybrid, gene23475-v1.0-hybrid, gene08463-v1.0-hybrid, gene17541-v1.0-hybrid, gene20458-v1.0-hybrid, gene22445-v1.0-hybrid, gene13853-v1.0-hybrid, gene11354-v1.0-hybrid, gene12052-v1.0-hybrid,
gene01709-v1.0-hybrid, gene03873-v1.0-hybrid, gene21876-v1.0-hybrid, gene15350-v1.0-hybrid, gene18800-v1.0-hybrid, gene09111-v1.0-hybrid, gene06791-v1.0-hybrid, gene25399-v1.0-hybrid, gene00702-v1.0-hybrid, gene14874-v1.0-hybrid, gene33833-v1.0-hybrid, gene21500-v1.0-hybrid, gene21594-v1.0-hybrid, gene19384-v1.0-hybrid, gene22009-v1.0-hybrid, gene07770-v1.0-hybrid, gene24976-v1.0-hybrid, gene03646-v1.0-hybrid, gene14895-v1.0-hybrid, gene28103-v1.0-hybrid, gene23466-v1.0-hybrid, gene30831-v1.0-hybrid, gene05117-v1.0-hybrid, gene23447-v1.0-hybrid, gene31687-v1.0-hybrid,
gene06816-v1.0-hybrid, gene25962-v1.0-hybrid, gene18324-v1.0-hybrid, gene25258-v1.0-hybrid, gene27118-v1.0-hybrid, gene13259-v1.0-hybrid, gene17168-v1.0-hybrid, gene27707-v1.0-hybrid, gene16238-v1.0-hybrid, gene03061-v1.0-hybrid, gene16487-v1.0-hybrid, gene14160-v1.0-hybrid, gene13197-v1.0-hybrid, gene07954-v1.0-hybrid, gene27289-v1.0-hybrid, gene00467-v1.0-hybrid, gene12932-v1.0-hybrid, gene25093-v1.0-hybrid, gene34149-v1.0-hybrid, gene09742-v1.0-hybrid, gene28336-v1.0-hybrid, gene20244-v1.0-hybrid, gene11816-v1.0-hybrid, gene30095-v1.0-hybrid, gene22501-v1.0-hybrid,
gene30067-v1.0-hybrid, gene27626-v1.0-hybrid, gene15952-v1.0-hybrid, gene23452-v1.0-hybrid, gene30132-v1.0-hybrid, gene10204-v1.0-hybrid, gene28908-v1.0-hybrid, gene10292-v1.0-hybrid, gene19438-v1.0-hybrid, gene04402-v1.0-hybrid, gene28511-v1.0-hybrid, gene31187-v1.0-hybrid, gene10731-v1.0-hybrid, gene20609-v1.0-hybrid, gene00558-v1.0-hybrid, gene30615-v1.0-hybrid, gene21067-v1.0-hybrid, gene15399-v1.0-hybrid, gene28857-v1.0-hybrid, gene30852-v1.0-hybrid, gene22999-v1.0-hybrid, gene21768-v1.0-hybrid, gene29195-v1.0-hybrid, gene10743-v1.0-hybrid, gene13302-v1.0-hybrid,
gene29831-v1.0-hybrid, gene02316-v1.0-hybrid, gene14026-v1.0-hybrid, gene30909-v1.0-hybrid, gene09945-v1.0-hybrid, gene00582-v1.0-hybrid, gene26308-v1.0-hybrid, gene01512-v1.0-hybrid, gene30837-v1.0-hybrid, gene19205-v1.0-hybrid, gene23011-v1.0-hybrid, gene26773-v1.0-hybrid, gene16162-v1.0-hybrid, gene09651-v1.0-hybrid, gene12149-v1.0-hybrid, gene01474-v1.0-hybrid, gene12648-v1.0-hybrid, gene26265-v1.0-hybrid, gene04983-v1.0-hybrid, gene06600-v1.0-hybrid, gene29301-v1.0-hybrid, gene10261-v1.0-hybrid, gene22679-v1.0-hybrid, gene19571-v1.0-hybrid, gene11400-v1.0-hybrid,
gene32346-v1.0-hybrid, gene09433-v1.0-hybrid, gene20592-v1.0-hybrid, gene05111-v1.0-hybrid, gene15025-v1.0-hybrid, gene03675-v1.0-hybrid, gene34100-v1.0-hybrid, gene20998-v1.0-hybrid, gene11341-v1.0-hybrid, gene04559-v1.0-hybrid, gene14933-v1.0-hybrid, gene12371-v1.0-hybrid, gene15559-v1.0-hybrid, gene04387-v1.0-hybrid, gene00916-v1.0-hybrid, gene28497-v1.0-hybrid, gene27864-v1.0-hybrid, gene03972-v1.0-hybrid, gene15114-v1.0-hybrid, gene27356-v1.0-hybrid, gene04924-v1.0-hybrid, gene35140-v1.0-hybrid, gene18779-v1.0-hybrid, gene28571-v1.0-hybrid, gene08508-v1.0-hybrid,
gene07700-v1.0-hybrid, gene06477-v1.0-hybrid, gene15932-v1.0-hybrid, gene22735-v1.0-hybrid, gene08295-v1.0-hybrid, gene14762-v1.0-hybrid, gene05943-v1.0-hybrid, gene12942-v1.0-hybrid, gene19538-v1.0-hybrid, gene23162-v1.0-hybrid, gene04931-v1.0-hybrid, gene01438-v1.0-hybrid, gene26706-v1.0-hybrid, gene01871-v1.0-hybrid, gene24225-v1.0-hybrid, gene30699-v1.0-hybrid, gene04842-v1.0-hybrid, gene05272-v1.0-hybrid, gene04791-v1.0-hybrid, gene15619-v1.0-hybrid, gene02183-v1.0-hybrid, gene31058-v1.0-hybrid, gene17960-v1.0-hybrid, gene15823-v1.0-hybrid, gene18225-v1.0-hybrid,
gene05562-v1.0-hybrid, gene02394-v1.0-hybrid, gene14182-v1.0-hybrid, gene30021-v1.0-hybrid, gene28458-v1.0-hybrid, gene21459-v1.0-hybrid, gene02305-v1.0-hybrid, gene05415-v1.0-hybrid, gene00588-v1.0-hybrid, gene13578-v1.0-hybrid, gene09743-v1.0-hybrid, gene23516-v1.0-hybrid, gene07732-v1.0-hybrid, gene11310-v1.0-hybrid, gene20807-v1.0-hybrid, gene22696-v1.0-hybrid, gene02552-v1.0-hybrid, gene05919-v1.0-hybrid, gene34564-v1.0-hybrid, gene06694-v1.0-hybrid, gene05614-v1.0-hybrid, gene34161-v1.0-hybrid, gene34920-v1.0-hybrid, gene24249-v1.0-hybrid, gene23665-v1.0-hybrid,
gene05075-v1.0-hybrid, gene21930-v1.0-hybrid, gene03634-v1.0-hybrid, gene16717-v1.0-hybrid, gene14884-v1.0-hybrid, gene10241-v1.0-hybrid, gene11752-v1.0-hybrid, gene19155-v1.0-hybrid, gene19887-v1.0-hybrid, gene29999-v1.0-hybrid, gene27928-v1.0-hybrid, gene29092-v1.0-hybrid, gene10769-v1.0-hybrid, gene06457-v1.0-hybrid, gene34623-v1.0-hybrid, gene12829-v1.0-hybrid, gene12299-v1.0-hybrid, gene25536-v1.0-hybrid, gene02469-v1.0-hybrid, gene23140-v1.0-hybrid, gene10792-v1.0-hybrid, gene06390-v1.0-hybrid, gene17963-v1.0-hybrid, gene28097-v1.0-hybrid, gene30695-v1.0-hybrid,
gene11559-v1.0-hybrid, gene23468-v1.0-hybrid, gene00340-v1.0-hybrid, gene14446-v1.0-hybrid, gene15959-v1.0-hybrid, gene17196-v1.0-hybrid, gene23656-v1.0-hybrid, gene20066-v1.0-hybrid, gene19582-v1.0-hybrid, gene28037-v1.0-hybrid, gene10848-v1.0-hybrid, gene14059-v1.0-hybrid, gene16413-v1.0-hybrid, gene22747-v1.0-hybrid, gene16694-v1.0-hybrid, gene10839-v1.0-hybrid, gene21214-v1.0-hybrid, gene23908-v1.0-hybrid, gene27672-v1.0-hybrid, gene24797-v1.0-hybrid, gene01260-v1.0-hybrid, gene28567-v1.0-hybrid, gene16298-v1.0-hybrid, gene24078-v1.0-hybrid, gene25318-v1.0-hybrid,
gene07423-v1.0-hybrid, gene11920-v1.0-hybrid, gene22823-v1.0-hybrid, gene24348-v1.0-hybrid, gene28055-v1.0-hybrid, gene22988-v1.0-hybrid, gene30369-v1.0-hybrid, gene04267-v1.0-hybrid, gene05826-v1.0-hybrid, gene17924-v1.0-hybrid, gene34546-v1.0-hybrid, gene31455-v1.0-hybrid, gene20177-v1.0-hybrid, gene22555-v1.0-hybrid, gene25982-v1.0-hybrid, gene27172-v1.0-hybrid, gene28504-v1.0-hybrid, gene14274-v1.0-hybrid, gene06167-v1.0-hybrid, gene26789-v1.0-hybrid, gene09735-v1.0-hybrid, gene10268-v1.0-hybrid, gene13910-v1.0-hybrid, gene17028-v1.0-hybrid, gene22175-v1.0-hybrid,
gene31302-v1.0-hybrid, gene18492-v1.0-hybrid, gene24190-v1.0-hybrid, gene11995-v1.0-hybrid, gene30958-v1.0-hybrid, gene29409-v1.0-hybrid, gene13988-v1.0-hybrid, gene26128-v1.0-hybrid, gene19266-v1.0-hybrid, gene00699-v1.0-hybrid, gene17686-v1.0-hybrid, gene02055-v1.0-hybrid, gene13869-v1.0-hybrid, gene21490-v1.0-hybrid, gene16355-v1.0-hybrid, gene03704-v1.0-hybrid, gene14667-v1.0-hybrid, gene24337-v1.0-hybrid, gene16751-v1.0-hybrid, gene14801-v1.0-hybrid, gene02399-v1.0-hybrid, gene00438-v1.0-hybrid, gene28651-v1.0-hybrid, gene33868-v1.0-hybrid, gene17886-v1.0-hybrid,
gene12764-v1.0-hybrid, gene31128-v1.0-hybrid, gene24166-v1.0-hybrid, gene17752-v1.0-hybrid, gene14591-v1.0-hybrid, gene30870-v1.0-hybrid, gene12005-v1.0-hybrid, gene28165-v1.0-hybrid, gene24681-v1.0-hybrid, gene18462-v1.0-hybrid, gene27642-v1.0-hybrid, gene18207-v1.0-hybrid, gene09369-v1.0-hybrid, gene21506-v1.0-hybrid, gene29463-v1.0-hybrid, gene21990-v1.0-hybrid, gene26133-v1.0-hybrid, gene14941-v1.0-hybrid, gene34425-v1.0-hybrid, gene21758-v1.0-hybrid, gene23632-v1.0-hybrid, gene12838-v1.0-hybrid, gene15418-v1.0-hybrid, gene27901-v1.0-hybrid, gene11597-v1.0-hybrid,
gene00738-v1.0-hybrid, gene26981-v1.0-hybrid, gene17282-v1.0-hybrid, gene04815-v1.0-hybrid, gene08058-v1.0-hybrid, gene30575-v1.0-hybrid, gene14721-v1.0-hybrid, gene27143-v1.0-hybrid, gene32255-v1.0-hybrid, gene06509-v1.0-hybrid, gene28218-v1.0-hybrid, gene27194-v1.0-hybrid, gene26786-v1.0-hybrid, gene13002-v1.0-hybrid, gene20348-v1.0-hybrid, gene30241-v1.0-hybrid, gene33943-v1.0-hybrid, gene18252-v1.0-hybrid, gene23880-v1.0-hybrid, gene03698-v1.0-hybrid, gene16955-v1.0-hybrid, gene12923-v1.0-hybrid, gene29045-v1.0-hybrid, gene25717-v1.0-hybrid, gene09533-v1.0-hybrid,
gene01705-v1.0-hybrid, gene03169-v1.0-hybrid, gene21526-v1.0-hybrid, gene18827-v1.0-hybrid, gene31940-v1.0-hybrid, gene15739-v1.0-hybrid, gene08786-v1.0-hybrid, gene00614-v1.0-hybrid, gene26306-v1.0-hybrid, gene02251-v1.0-hybrid, gene16797-v1.0-hybrid, gene30389-v1.0-hybrid, gene06732-v1.0-hybrid, gene18876-v1.0-hybrid, gene31914-v1.0-hybrid, gene26946-v1.0-hybrid, gene12479-v1.0-hybrid, gene10073-v1.0-hybrid, gene00236-v1.0-hybrid, gene22466-v1.0-hybrid, gene34264-v1.0-hybrid, gene10878-v1.0-hybrid, gene11006-v1.0-hybrid, gene11806-v1.0-hybrid, gene26364-v1.0-hybrid,
gene16018-v1.0-hybrid, gene03068-v1.0-hybrid, gene05855-v1.0-hybrid, gene04407-v1.0-hybrid, gene33824-v1.0-hybrid, gene11880-v1.0-hybrid, gene22250-v1.0-hybrid, gene18871-v1.0-hybrid, gene13997-v1.0-hybrid, gene07664-v1.0-hybrid, gene27437-v1.0-hybrid, gene21504-v1.0-hybrid, gene33816-v1.0-hybrid, gene22758-v1.0-hybrid, gene20119-v1.0-hybrid, gene20481-v1.0-hybrid, gene11799-v1.0-hybrid, gene22450-v1.0-hybrid, gene14042-v1.0-hybrid, gene31019-v1.0-hybrid, gene28572-v1.0-hybrid, gene05994-v1.0-hybrid, gene17313-v1.0-hybrid, gene24579-v1.0-hybrid, gene15835-v1.0-hybrid,
gene26131-v1.0-hybrid, gene24468-v1.0-hybrid, gene34675-v1.0-hybrid, gene13674-v1.0-hybrid, gene27941-v1.0-hybrid, gene01753-v1.0-hybrid, gene13064-v1.0-hybrid, gene15375-v1.0-hybrid, gene32107-v1.0-hybrid, gene02199-v1.0-hybrid, gene24364-v1.0-hybrid, gene18142-v1.0-hybrid, gene13734-v1.0-hybrid, gene09722-v1.0-hybrid, gene12143-v1.0-hybrid, gene00772-v1.0-hybrid, gene20516-v1.0-hybrid, gene13412-v1.0-hybrid, gene28723-v1.0-hybrid, gene11087-v1.0-hybrid, gene04186-v1.0-hybrid, gene15907-v1.0-hybrid, gene09732-v1.0-hybrid, gene25831-v1.0-hybrid, gene09254-v1.0-hybrid,
gene08497-v1.0-hybrid, gene03939-v1.0-hybrid, gene18828-v1.0-hybrid, gene06873-v1.0-hybrid, gene06076-v1.0-hybrid, gene21006-v1.0-hybrid, gene35195-v1.0-hybrid, gene32043-v1.0-hybrid, gene27068-v1.0-hybrid, gene08162-v1.0-hybrid, gene27376-v1.0-hybrid, gene05352-v1.0-hybrid, gene15848-v1.0-hybrid, gene16934-v1.0-hybrid, gene07701-v1.0-hybrid, gene32473-v1.0-hybrid, gene08986-v1.0-hybrid, gene13371-v1.0-hybrid, gene27500-v1.0-hybrid, gene27044-v1.0-hybrid, gene18251-v1.0-hybrid, gene21255-v1.0-hybrid, gene03788-v1.0-hybrid, gene29145-v1.0-hybrid, gene14842-v1.0-hybrid,
gene29658-v1.0-hybrid, gene15411-v1.0-hybrid, gene03779-v1.0-hybrid, gene15154-v1.0-hybrid, gene30894-v1.0-hybrid, gene06569-v1.0-hybrid, gene03840-v1.0-hybrid, gene27826-v1.0-hybrid, gene29737-v1.0-hybrid, gene28636-v1.0-hybrid, gene09512-v1.0-hybrid, gene32152-v1.0-hybrid, gene11461-v1.0-hybrid, gene29066-v1.0-hybrid, gene02021-v1.0-hybrid, gene25458-v1.0-hybrid, gene28302-v1.0-hybrid, gene21267-v1.0-hybrid, gene28437-v1.0-hybrid, gene04464-v1.0-hybrid, gene24338-v1.0-hybrid, gene26594-v1.0-hybrid, gene10332-v1.0-hybrid, gene13755-v1.0-hybrid, gene13109-v1.0-hybrid,
gene06682-v1.0-hybrid, gene05464-v1.0-hybrid, gene08586-v1.0-hybrid, gene04827-v1.0-hybrid, gene21225-v1.0-hybrid, gene25436-v1.0-hybrid, gene05224-v1.0-hybrid, gene19940-v1.0-hybrid, gene15305-v1.0-hybrid, gene27096-v1.0-hybrid, gene31927-v1.0-hybrid, gene20263-v1.0-hybrid, gene23749-v1.0-hybrid, gene00548-v1.0-hybrid, gene02129-v1.0-hybrid, gene15881-v1.0-hybrid, gene16807-v1.0-hybrid, gene34334-v1.0-hybrid, gene00321-v1.0-hybrid, gene07734-v1.0-hybrid, gene12936-v1.0-hybrid, gene30229-v1.0-hybrid, gene22227-v1.0-hybrid, gene01784-v1.0-hybrid, gene11763-v1.0-hybrid,
gene03291-v1.0-hybrid, gene22658-v1.0-hybrid, gene22840-v1.0-hybrid, gene21938-v1.0-hybrid, gene19027-v1.0-hybrid, gene09210-v1.0-hybrid, gene10077-v1.0-hybrid, gene25270-v1.0-hybrid, gene02118-v1.0-hybrid, gene20413-v1.0-hybrid, gene28213-v1.0-hybrid, gene09958-v1.0-hybrid, gene03145-v1.0-hybrid, gene23586-v1.0-hybrid, gene32474-v1.0-hybrid, gene25546-v1.0-hybrid, gene27580-v1.0-hybrid, gene18293-v1.0-hybrid, gene25606-v1.0-hybrid, gene20737-v1.0-hybrid, gene21104-v1.0-hybrid, gene28306-v1.0-hybrid, gene13007-v1.0-hybrid, gene04557-v1.0-hybrid, gene17389-v1.0-hybrid,
gene24230-v1.0-hybrid, gene34148-v1.0-hybrid, gene18848-v1.0-hybrid, gene09000-v1.0-hybrid, gene19164-v1.0-hybrid, gene16677-v1.0-hybrid, gene11013-v1.0-hybrid, gene30185-v1.0-hybrid, gene09931-v1.0-hybrid, gene16466-v1.0-hybrid, gene31041-v1.0-hybrid, gene20748-v1.0-hybrid, gene30928-v1.0-hybrid, gene03139-v1.0-hybrid, gene08172-v1.0-hybrid, gene24562-v1.0-hybrid, gene02252-v1.0-hybrid, gene23604-v1.0-hybrid, gene05107-v1.0-hybrid, gene29880-v1.0-hybrid, gene12489-v1.0-hybrid, gene15189-v1.0-hybrid, gene13968-v1.0-hybrid, gene27890-v1.0-hybrid, gene10034-v1.0-hybrid,
gene13315-v1.0-hybrid, gene26871-v1.0-hybrid, gene05704-v1.0-hybrid, gene09529-v1.0-hybrid, gene16859-v1.0-hybrid, gene24715-v1.0-hybrid, gene29177-v1.0-hybrid, gene23640-v1.0-hybrid, gene14726-v1.0-hybrid, gene08243-v1.0-hybrid, gene01726-v1.0-hybrid, gene28069-v1.0-hybrid, gene23449-v1.0-hybrid, gene06020-v1.0-hybrid, gene01978-v1.0-hybrid, gene23760-v1.0-hybrid, gene28605-v1.0-hybrid, gene05753-v1.0-hybrid, gene28776-v1.0-hybrid, gene17060-v1.0-hybrid, gene11717-v1.0-hybrid, gene13704-v1.0-hybrid, gene23594-v1.0-hybrid, gene14259-v1.0-hybrid, gene30410-v1.0-hybrid

Regulon: gene10845-v1.0-hybrid targets
